# Benzoate degradation - Pseudomonas agarici
KEGG pathway pagb00362
Organism: Pseudomonas agarici (Prokaryotes > Bacteria > other Gammaproteobacteria > Pseudomonas)
The steps and any description are KEGG's general ones. This genome's genes are matched to them by orthology.
Only part of this genome's gene assignments is listed here.
Class: Metabolism > Xenobiotics biodegradation and metabolism

## Reactions
- gamma-Oxalocrotonate => 2-Hydroxy-2,4-pentadienoate. gamma-Oxalocrotonate <=> 2-Hydroxy-2,4-pentadienoate + CO2 (R02602, EC 4.1.1.77). Catalysed by 2-oxo-3-hexenedioate decarboxylase: AWM79_23600.
- 3-Oxoadipyl-CoA => Succinyl-CoA + Acetyl-CoA. Succinyl-CoA + Acetyl-CoA <=> CoA + 3-Oxoadipyl-CoA (R00829, EC 2.3.1.16). Catalysed by acetyl-CoA acyltransferase: fadA (AWM79_22350).
- 4-Hydroxybenzoyl-CoA => 4-Hydroxybenzoate. 4-Hydroxybenzoyl-CoA + H2O <=> 4-Hydroxybenzoate + CoA (R01301, EC 3.1.2.23). Catalysed by 4-hydroxybenzoyl-CoA thioesterase: AWM79_12030.
- 3-Hydroxypimeloyl-CoA => 3-Oxopimeloyl-CoA. 3-Hydroxypimeloyl-CoA + NAD+ <=> 3-Oxopimeloyl-CoA + NADH + H+ (R05305, EC 1.1.1.35). Catalysed by 3-hydroxyacyl-CoA dehydrogenase / enoyl-CoA hydratase / 3-hydroxybutyryl-CoA epimerase / enoyl-CoA isomerase: fadB (AWM79_22355).
- 3-Oxopimeloyl-CoA => Glutaryl-CoA. 3-Oxopimeloyl-CoA + CoA <=> Glutaryl-CoA + Acetyl-CoA (R05586, EC 2.3.1.16). Catalysed by acetyl-CoA acyltransferase: fadA.
- Crotonoyl-CoA => (S)-3-Hydroxybutanoyl-CoA. (S)-3-Hydroxybutanoyl-CoA <=> Crotonoyl-CoA + H2O (R03026, EC 4.2.1.17). Catalysed by 3-hydroxyacyl-CoA dehydrogenase / enoyl-CoA hydratase / 3-hydroxybutyryl-CoA epimerase / enoyl-CoA isomerase: fadB.
- Acetoacetyl-CoA => Acetyl-CoA. 2 Acetyl-CoA <=> CoA + Acetoacetyl-CoA (R00238, EC 2.3.1.16, 2.3.1.9). Catalysed by acetyl-CoA C-acetyltransferase: AWM79_05275, AWM79_19135; acetyl-CoA acyltransferase: fadA.
- (1R,6S)-1,6-Dihydroxycyclohexa-2,4-diene-1-carboxylate => Catechol. (1R,6S)-1,6-Dihydroxycyclohexa-2,4-diene-1-carboxylate + NAD+ <=> Catechol + NADH + CO2 + H+ (R00813, EC 1.3.1.25). Catalysed by dihydroxycyclohexadiene carboxylate dehydrogenase: benD (AWM79_11345).

## Modules complete in this genome
- Benzoate degradation, benzoate => catechol / methylbenzoate => methylcatechol (M00551)
